Organism: Microvirga mediterraneensis. Proteins placed by automatic annotation (unreviewed entries).

Sub-pathway: nicotinate D-ribonucleotide from nicotinate
Step 1 of 1: nicotinate phosphoribosyltransferase (EC 6.3.4.21). Genes: pncB (H0S73_08380, A0A838BM33)
  5-phospho-alpha-D-ribose 1-diphosphate + nicotinate + ATP + H2O = nicotinate beta-D-ribonucleotide + ADP + phosphate + diphosphate [RHEA:36163]

Sub-pathway: deamido-NAD(+) from nicotinate D-ribonucleotide
Step 1 of 1: nicotinate-nucleotide adenylyltransferase (EC 2.7.7.18). Genes: nadD (H0S73_05835, A0A838BJD0)
  nicotinate beta-D-ribonucleotide + ATP + H(+) = deamido-NAD(+) + diphosphate [RHEA:22860]

Sub-pathway: NAD(+) from deamido-NAD(+) (L-Gln route)
Step 1 of 1: NAD(+) synthase (glutamine-hydrolyzing) (EC 6.3.5.1). Genes: nadE (H0S73_17935, A0A838BSL7), nadE (H0S73_22135, A0A838BWB4)
  deamido-NAD(+) + L-glutamine + ATP + H2O = L-glutamate + AMP + diphosphate + NAD(+) + H(+) [RHEA:24384]

Sub-pathway: NAD(+) from deamido-NAD(+) (ammonia route)
Step 1 of 1: NAD(+) synthase (EC 6.3.1.5). Genes: nadE (H0S73_12880, A0A838BQ27)
  deamido-NAD(+) + NH4(+) + ATP = AMP + diphosphate + NAD(+) + H(+) [RHEA:21188]

Pathway: NAD(+) biosynthesis (cofactor biosynthesis) in Microvirga mediterraneensis.
